Lysine biosynthesis - Hyphomicrobium denitrificans ATCC 51888
KEGG pathway hdn00300
Organism: Hyphomicrobium denitrificans ATCC 51888 (Prokaryotes > Bacteria > Alphaproteobacteria > Hyphomicrobium)
Genes are placed on KEGG's reference pathway by orthology. The organism may not use every step.
Class: Metabolism > Amino acid metabolism

Lysine biosynthesis, succinyl-DAP pathway, aspartate => lysine (module M00016, complete in this genome)
1) L-Aspartate => 4-Phospho-L-aspartate. ATP + L-Aspartate <=> ADP + 4-Phospho-L-aspartate (R00480, EC 2.7.2.4). Catalysed by aspartate kinase: Hden_3525.
2) 4-Phospho-L-aspartate => L-Aspartate 4-semialdehyde. L-Aspartate 4-semialdehyde + Orthophosphate + NADP+ <=> 4-Phospho-L-aspartate + NADPH + H+ (R02291, EC 1.2.1.11). Catalysed by aspartate-semialdehyde dehydrogenase: Hden_3321.
3) L-Aspartate 4-semialdehyde => (2S,4S)-4-Hydroxy-2,3,4,5-tetrahydrodipicolinate. L-Aspartate 4-semialdehyde + Pyruvate <=> (2S,4S)-4-Hydroxy-2,3,4,5-tetrahydrodipicolinate + H2O (R10147, EC 4.3.3.7). Catalysed by 4-hydroxy-tetrahydrodipicolinate synthase: Hden_2252.
4) (2S,4S)-4-Hydroxy-2,3,4,5-tetrahydrodipicolinate => 2,3,4,5-Tetrahydrodipicolinate. 2,3,4,5-Tetrahydrodipicolinate + NAD+ + H2O <=> (2S,4S)-4-Hydroxy-2,3,4,5-tetrahydrodipicolinate + NADH + H+ (R04198, EC 1.17.1.8). Catalysed by 4-hydroxy-tetrahydrodipicolinate reductase: Hden_3326. Alternatively: 2,3,4,5-Tetrahydrodipicolinate + NADP+ + H2O <=> (2S,4S)-4-Hydroxy-2,3,4,5-tetrahydrodipicolinate + NADPH + H+ (R04199, EC 1.17.1.8). Catalysed by 4-hydroxy-tetrahydrodipicolinate reductase: Hden_3326.
5) 2,3,4,5-Tetrahydrodipicolinate => N-Succinyl-2-L-amino-6-oxoheptanedioate. Succinyl-CoA + 2,3,4,5-Tetrahydrodipicolinate + H2O <=> CoA + N-Succinyl-2-L-amino-6-oxoheptanedioate (R04365, EC 2.3.1.117). Catalysed by 2,3,4,5-tetrahydropyridine-2,6-dicarboxylate N-succinyltransferase: Hden_0032.
6) N-Succinyl-2-L-amino-6-oxoheptanedioate <=> N-Succinyl-LL-2,6-diaminoheptanedioate. N-Succinyl-LL-2,6-diaminoheptanedioate + 2-Oxoglutarate <=> N-Succinyl-2-L-amino-6-oxoheptanedioate + L-Glutamate (R04475, EC 2.6.1.17). Catalysed by acetylornithine/N-succinyldiaminopimelate aminotransferase: Hden_0019.
7) N-Succinyl-LL-2,6-diaminoheptanedioate => LL-2,6-Diaminoheptanedioate. N-Succinyl-LL-2,6-diaminoheptanedioate + H2O <=> Succinate + LL-2,6-Diaminoheptanedioate (R02734, EC 3.5.1.18). Catalysed by succinyl-diaminopimelate desuccinylase: Hden_0030.
8) LL-2,6-Diaminoheptanedioate <=> meso-2,6-Diaminoheptanedioate (R02735, EC 5.1.1.7). Catalysed by diaminopimelate epimerase: Hden_3315.
9) meso-2,6-Diaminoheptanedioate => L-Lysine. meso-2,6-Diaminoheptanedioate <=> L-Lysine + CO2 (R00451, EC 4.1.1.20). Catalysed by diaminopimelate decarboxylase: Hden_0037.

Further reactions
meso-2,6-Diaminoheptanedioate => UDP-N-acetylmuramoyl-L-alanyl-gamma-D-glutamyl-meso-2,6-diaminopimelate. ATP + UDP-N-acetylmuramoyl-L-alanyl-D-glutamate + meso-2,6-Diaminoheptanedioate <=> ADP + Orthophosphate + UDP-N-acetylmuramoyl-L-alanyl-gamma-D-glutamyl-meso-2,6-diaminopimelate (R02788, EC 6.3.2.13). Catalysed by UDP-N-acetylmuramoyl-L-alanyl-D-glutamate--2,6-diaminopimelate ligase: Hden_0238.
UDP-N-acetylmuramoyl-L-alanyl-gamma-D-glutamyl-meso-2,6-diaminopimelate => UDP-N-acetylmuramoyl-L-alanyl-D-glutamyl-6-carboxy-L-lysyl-D-alanyl-D-alanine. ATP + UDP-N-acetylmuramoyl-L-alanyl-gamma-D-glutamyl-meso-2,6-diaminopimelate + D-Alanyl-D-alanine <=> ADP + Orthophosphate + UDP-N-acetylmuramoyl-L-alanyl-D-glutamyl-6-carboxy-L-lysyl-D-alanyl-D-alanine (R04617, EC 6.3.2.10). Catalysed by UDP-N-acetylmuramoyl-tripeptide--D-alanyl-D-alanine ligase: Hden_0239, Hden_2166.
L-Homoserine <=> L-Aspartate 4-semialdehyde. L-Homoserine + NAD+ <=> L-Aspartate 4-semialdehyde + NADH + H+ (R01773, EC 1.1.1.3). Catalysed by homoserine dehydrogenase: Hden_1523.
L-Homoserine <=> L-Aspartate 4-semialdehyde. L-Homoserine + NADP+ <=> L-Aspartate 4-semialdehyde + NADPH + H+ (R01775, EC 1.1.1.3). Catalysed by homoserine dehydrogenase: Hden_1523.

Modules complete in this genome
Lysine biosynthesis, succinyl-DAP pathway, aspartate => lysine (M00016)
